Organism: Riemerella anatipestifer RA-CH-1, genome GCF_000295655.1 (Bacteroidota); 11 of 11 orthologous groups of one pathway present.

- MurA, UDP-N-acetylglucosamine enolpyruvyl transferase (COG0766; EC 2.5.1.7): B739_RS03610 (WP_014937751.1, 435 aa)
  phosphoenolpyruvate + UDP-N-acetyl-alpha-D-glucosamine = UDP-N-acetyl-3-O-(1-carboxyvinyl)-alpha-D-glucosamine + phosphate
- MurB, UDP-N-acetylmuramate dehydrogenase (COG0812; 1.3.1.98): B739_RS03580 (WP_014937746.1, 339 aa)
  UDP-N-acetyl-alpha-D-muramate + NADP(+) = UDP-N-acetyl-3-O-(1-carboxyvinyl)-alpha-D-glucosamine + NADPH + H(+)
- MurC, UDP-N-acetylmuramate-alanine ligase (COG0773; EC 6.3.2.8): B739_RS00685 (WP_014937233.1, 445 aa), B739_RS04170 (WP_014937851.1, 452 aa)
  UDP-N-acetyl-alpha-D-muramate + L-alanine + ATP = UDP-N-acetyl-alpha-D-muramoyl-L-alanine + ADP + phosphate + H(+)
- MurD, UDP-N-acetylmuramoylalanine-D-glutamate ligase (COG0771; EC 6.3.2.9): B739_RS04155 (WP_014937848.1, 441 aa)
  UDP-N-acetyl-alpha-D-muramoyl-L-alanine + D-glutamate + ATP = UDP-N-acetyl-alpha-D-muramoyl-L-alanyl-D-glutamate + ADP + phosphate + H(+)
- MurE, UDP-N-acetylmuramyl tripeptide synthase (COG0769; EC 6.3.2.13): B739_RS04145 (WP_014937847.1, 486 aa)
  UDP-N-acetyl-alpha-D-muramoyl-L-alanyl-D-glutamate + meso-2,6-diaminopimelate + ATP = UDP-N-acetyl-alpha-D-muramoyl-L-alanyl-gamma-D-glutamyl-meso-2,6-diaminopimelate + ADP + phosphate + H(+)
- MurF, UDP-N-acetylmuramyl pentapeptide synthase (COG0770; EC 6.3.2.10): B739_RS03520 (WP_014937731.1, 814 aa), B739_RS10035 (WP_004919172.1, 424 aa)
  UDP-N-acetyl-alpha-D-muramoyl-L-alanyl-gamma-D-glutamyl-L-lysine + D-alanyl-D-alanine + ATP = UDP-N-acetyl-alpha-D-muramoyl-L-alanyl-gamma-D-glutamyl-L-lysyl-D-alanyl-D-alanine + ADP + phosphate + H(+)
- Rfe, UDP-N-acetylmuramyl pentapeptide phosphotransferase/UDP-N-acetylglucosamine-1-phosphate transferase (COG0472; EC 2.7.8.13): B739_RS03220 (WP_014937678.1, 367 aa), B739_RS04150 (WP_004917034.1, 413 aa)
  UDP-N-acetyl-alpha-D-muramoyl-L-alanyl-gamma-D-glutamyl-L-lysyl-D-alanyl-D-alanine + di-trans,octa-cis-undecaprenyl phosphate = Mur2Ac(oyl-L-Ala-gamma-D-Glu-L-Lys-D-Ala-D-Ala)-di-trans,octa-cis-undecaprenyl diphosphate + UMP
- MurG, UDP-N-acetylglucosamine:LPS N-acetylglucosamine transferase (COG0707; EC 2.4.1.227): B739_RS04165 (WP_014937850.1, 375 aa)
  Mur2Ac(oyl-L-Ala-gamma-D-Glu-L-Lys-D-Ala-D-Ala)-di-trans,octa-cis-undecaprenyl diphosphate + UDP-N-acetyl-alpha-D-glucosamine = beta-D-GlcNAc-(1->4)-Mur2Ac(oyl-L-Ala-gamma-D-Glu-L-Lys-D-Ala-D-Ala)-di-trans,octa-cis-undecaprenyl diphosphate + UDP + H(+)
- MurI, Glutamate racemase (COG0796; EC 5.1.1.3): B739_RS06155 (WP_014938182.1, 271 aa)
  L-glutamate = D-glutamate
- DdlA, D-alanine-D-alanine ligase (COG1181; EC 6.3.2.4): B739_RS01375 (WP_014937369.1, 327 aa)
  2 D-alanine + ATP = D-alanyl-D-alanine + ADP + phosphate + H(+)
- Alr, Alanine racemase (COG0787; EC 5.1.1.1): B739_RS03520 (WP_014937731.1, 814 aa)
  L-alanine = D-alanine

Pathway or system: Mureine biosynthesis.
